Biosynthesis of unsaturated fatty acids - Vibrio ostreae
KEGG pathway vos01040
Organism: Vibrio ostreae (Prokaryotes > Bacteria > other Gammaproteobacteria > Vibrio)
The steps and any description are KEGG's general ones. This genome's genes are matched to them by orthology.
Only part of this genome's gene assignments is listed here.
Class: Metabolism > Lipid metabolism

Reactions
* Palmitoyl-CoA => Hexadecanoic acid. Palmitoyl-CoA + H2O <=> CoA + Hexadecanoic acid (R01274, EC 3.1.2.2, 3.1.2.20, 3.1.2.-). Catalysed by acyl-CoA thioesterase I: tesA (KNV97_02830); acyl-CoA thioesterase II: tesB (KNV97_08500); acyl-CoA thioesterase: yciA (KNV97_12305).
